# Caffeine metabolism - Odocoileus virginianus (white-tailed deer)
KEGG pathway ovr00232
Organism: Odocoileus virginianus (white-tailed deer) (Eukaryotes > Animals > Mammals > Artiodactyla)
The steps and any description are KEGG's general ones. This genome's genes are matched to them by orthology.
Class: Metabolism > Biosynthesis of other secondary metabolites

Reactions:
  Caffeine => 1,7-Dimethylxanthine. Caffeine + NADPH + Oxygen + H+ <=> 1,7-Dimethylxanthine + NADP+ + Formaldehyde + H2O (R07939, EC 1.14.14.1). Catalysed by cytochrome P450 family 1 subfamily A2: CYP1A2 (110124903).
  1-Methylxanthine => 1-Methyluric acid. 1-Methylxanthine + H2O + Oxygen <=> 1-Methyluric acid + Hydrogen peroxide (R07942, EC 1.17.3.2). Catalysed by xanthine dehydrogenase/oxidase: XDH (110138463).
  1,3,7-Trimethyluric acid => 3,6,8-Trimethylallantoin. 1,3,7-Trimethyluric acid + Oxygen + 2 H2O <=> 3,6,8-Trimethylallantoin + CO2 + Hydrogen peroxide (R07981, EC 1.7.3.3). Catalysed by urate oxidase: 110135920.
  1,7-Dimethylxanthine <=> 5-Acetylamino-6-formylamino-3-methyluracil (R07940, EC 2.3.1.5). Catalysed by arylamine N-acetyltransferase: 110125822.
  1,7-Dimethylxanthine <=> 1-Methylxanthine (R07943, EC 1.14.14.1). Catalysed by cytochrome P450 family 1 subfamily A2: CYP1A2.
  1,7-Dimethylxanthine <=> 1,7-Dimethyluric acid (R07945, EC 1.14.14.1). Catalysed by cytochrome P450 family 1 subfamily A2: CYP1A2.
  1,7-Dimethylxanthine => 1,7-Dimethyluric acid. 1,7-Dimethylxanthine + Oxygen + H2O <=> 1,7-Dimethyluric acid + Hydrogen peroxide (R07977, EC 1.17.3.2). Catalysed by xanthine dehydrogenase/oxidase: XDH.
  Theobromine => 3,7-Dimethyluric acid. Theobromine + H2O + Oxygen <=> 3,7-Dimethyluric acid + Hydrogen peroxide (R07978, EC 1.17.3.2). Catalysed by xanthine dehydrogenase/oxidase: XDH.
  7-Methylxanthine => 7-Methyluric acid. 7-Methylxanthine + Oxygen + H2O <=> 7-Methyluric acid + Hydrogen peroxide (R07979, EC 1.17.3.2). Catalysed by xanthine dehydrogenase/oxidase: XDH.
